# Tyrosine metabolism - Arachidicoccus soli
KEGG pathway ark00350
Organism: Arachidicoccus soli (Prokaryotes > Bacteria > Bacteroidota > Arachidicoccus)
Projected from a reference pathway through KEGG orthologs, so not all of it need apply to this organism.
Class: Metabolism > Amino acid metabolism

## Tyrosine degradation, tyrosine => homogentisate (module M00044, partly present)
1. L-Tyrosine <=> 3-(4-Hydroxyphenyl)pyruvate. L-Tyrosine + 2-Oxoglutarate <=> 3-(4-Hydroxyphenyl)pyruvate + L-Glutamate (R00734, EC 2.6.1.1, 2.6.1.9). Catalysed by aspartate aminotransferase: D6B99_14095, D6B99_00205; histidinol-phosphate aminotransferase: hisC (D6B99_05550).
2. 3-(4-Hydroxyphenyl)pyruvate => Homogentisate. 3-(4-Hydroxyphenyl)pyruvate + Oxygen <=> Homogentisate + CO2 (R02521, EC 1.13.11.27). Catalysed by 4-hydroxyphenylpyruvate dioxygenase: hppD (D6B99_03320).
3. Homogentisate => 4-Maleylacetoacetate. Homogentisate + Oxygen <=> 4-Maleylacetoacetate (R02519, EC 1.13.11.5). Catalysed by homogentisate 1,2-dioxygenase: D6B99_03325.
4. 4-Maleylacetoacetate => 4-Fumarylacetoacetate. Reaction R03181. No gene is listed for this step.
5. 4-Fumarylacetoacetate => Acetoacetate + Fumarate. Acetoacetate + Fumarate <=> 4-Fumarylacetoacetate + H2O (R01364, EC 3.7.1.2). Catalysed by fumarylacetoacetate (FAA) hydrolase: D6B99_03330.

## Further reactions
  L-Tyrosine => Tyramine. L-Tyrosine <=> Tyramine + CO2 (R00736, EC 4.1.1.25). Catalysed by tyrosine decarboxylase / aspartate 1-decarboxylase: D6B99_16810.
  Succinate semialdehyde => Succinate. Succinate semialdehyde + NAD+ + H2O <=> Succinate + NADH + H+ (R00713, EC 1.2.1.16). Catalysed by succinate-semialdehyde dehydrogenase / glutarate-semialdehyde dehydrogenase: D6B99_03830.
  Succinate semialdehyde => Succinate. Succinate semialdehyde + NADP+ + H2O <=> Succinate + NADPH + H+ (R00714, EC 1.2.1.16, 1.2.1.79). Catalysed by succinate-semialdehyde dehydrogenase / glutarate-semialdehyde dehydrogenase: D6B99_03830.
